Polypeptide chain elongation in Capnocytophaga canimorsus Cc5

Class: Protein biosynthesis. Proteins placed by automatic annotation (unreviewed entries).

Other members. Genes: efp (Ccan_13800, F9YQ77)
